Pathway: Ubiquinone and other terpenoid-quinone biosynthesis - Sneathiella marina
KEGG pathway snea00130
Organism: Sneathiella marina (Prokaryotes > Bacteria > Alphaproteobacteria > Sneathiella)
Derived from the reference map by orthology, which does not show that the pathway is active here.
Class: Metabolism > Metabolism of cofactors and vitamins

[Ubiquinone biosynthesis, prokaryotes, chorismate (+ polyprenyl-PP) => ubiquinol (module M00117, partly present)]
(1) Chorismate <=> 4-Hydroxybenzoate. Reaction R01302. No gene is listed for this step.
(2) 4-Hydroxybenzoate + all-trans-Polyprenyl diphosphate => 4-Hydroxy-3-polyprenylbenzoate. all-trans-Polyprenyl diphosphate + 4-Hydroxybenzoate <=> 4-Hydroxy-3-polyprenylbenzoate + Diphosphate (R05000, EC 2.5.1.39). Catalysed by 4-hydroxybenzoate polyprenyltransferase: ubiA (NBZ79_04095).
(3) 4-Hydroxy-3-polyprenylbenzoate => 2-Polyprenylphenol. 2-Polyprenylphenol + CO2 <=> 4-Hydroxy-3-polyprenylbenzoate (R04985, EC 4.1.1.98). Catalysed by 4-hydroxy-3-polyprenylbenzoate decarboxylase: NBZ79_04090; flavin prenyltransferase: NBZ79_07905.
(4) 2-Polyprenylphenol => 2-Polyprenyl-6-hydroxyphenol. Reaction R08768. No gene is listed for this step.
(5) 2-Polyprenyl-6-hydroxyphenol => 2-Polyprenyl-6-methoxyphenol. 2-Polyprenyl-6-hydroxyphenol + S-Adenosyl-L-methionine <=> 2-Polyprenyl-6-methoxyphenol + S-Adenosyl-L-homocysteine (R08769, EC 2.1.1.222). Catalysed by 2-polyprenyl-6-hydroxyphenyl methylase / 3-demethylubiquinone-9 3-methyltransferase: ubiG (NBZ79_16195).
(6) 2-Polyprenyl-6-methoxyphenol => 2-Methoxy-6-all-trans-polyprenyl-1,4-benzoquinol. 2-Polyprenyl-6-methoxyphenol + Oxygen <=> 2-Methoxy-6-all-trans-polyprenyl-1,4-benzoquinol + H2O (R12658, EC 1.14.13.-). Catalysed by 2-octaprenyl-6-methoxyphenol hydroxylase: NBZ79_01060.
(7) 2-Methoxy-6-all-trans-polyprenyl-1,4-benzoquinol => 5-Methoxy-2-methyl-3-(all-trans-polyprenyl)benzene-1,4-diol. S-Adenosyl-L-methionine + 2-Methoxy-6-all-trans-polyprenyl-1,4-benzoquinol <=> S-Adenosyl-L-homocysteine + 5-Methoxy-2-methyl-3-(all-trans-polyprenyl)benzene-1,4-diol (R09737, EC 2.1.1.201). Catalysed by demethylmenaquinone methyltransferase / 2-methoxy-6-polyprenyl-1,4-benzoquinol methylase: ubiE (NBZ79_19520).
(8) 5-Methoxy-2-methyl-3-(all-trans-polyprenyl)benzene-1,4-diol => 3-Demethylubiquinol. 5-Methoxy-2-methyl-3-(all-trans-polyprenyl)benzene-1,4-diol + Reduced acceptor + Oxygen <=> 3-Demethylubiquinol + Acceptor + H2O (R12067, EC 1.14.99.60). Catalysed by 3-demethoxyubiquinol 3-hydroxylase: NBZ79_17940.
(9) 3-Demethylubiquinol => Ubiquinol. S-Adenosyl-L-methionine + 3-Demethylubiquinol <=> S-Adenosyl-L-homocysteine + Ubiquinol (R12657, EC 2.1.1.64). Catalysed by 2-polyprenyl-6-hydroxyphenyl methylase / 3-demethylubiquinone-9 3-methyltransferase: ubiG.

[Further reactions]
  Demethylmenaquinol => Menaquinol. Demethylmenaquinol + S-Adenosyl-L-methionine <=> Menaquinol + S-Adenosyl-L-homocysteine (R09736, EC 2.1.1.163). Catalysed by demethylmenaquinone methyltransferase / 2-methoxy-6-polyprenyl-1,4-benzoquinol methylase: ubiE.
  Phylloquinone => Phylloquinol. Phylloquinone + NADH + H+ <=> Phylloquinol + NAD+ (R03816, EC 1.6.5.2). Catalysed by NAD(P)H dehydrogenase (quinone): NBZ79_15575.
  Links 2-Polyprenyl-3-methyl-6-methoxy-1,4-benzoquinone and 2-Polyprenyl-3-methyl-5-hydroxy-6-methoxy-1,4-benzoquinone. 2-Polyprenyl-3-methyl-6-methoxy-1,4-benzoquinone + Reduced acceptor + Oxygen <=> 2-Polyprenyl-3-methyl-5-hydroxy-6-methoxy-1,4-benzoquinone + Acceptor + H2O (R08775, EC 1.14.13.-). Catalysed by 3-demethoxyubiquinol 3-hydroxylase: NBZ79_17940.
  Menaquinone => Menaquinol. Menaquinone + H+ + NADH <=> Menaquinol + NAD+ (R02964, EC 1.6.5.2). Catalysed by NAD(P)H dehydrogenase (quinone): NBZ79_15575.
  3-(4-Hydroxyphenyl)pyruvate => Homogentisate. 3-(4-Hydroxyphenyl)pyruvate + Oxygen <=> Homogentisate + CO2 (R02521, EC 1.13.11.27). Catalysed by 4-hydroxyphenylpyruvate dioxygenase: hppD (NBZ79_09830).
  2-Polyprenyl-6-methoxyphenol + Oxygen <=> 2-Polyprenyl-6-methoxy-1,4-benzoquinone + H2O (R08773, EC 1.14.13.-). Catalysed by 2-octaprenyl-6-methoxyphenol hydroxylase: NBZ79_01060.
  2-Polyprenyl-6-methoxy-1,4-benzoquinone + S-Adenosyl-L-methionine <=> 2-Polyprenyl-3-methyl-6-methoxy-1,4-benzoquinone + S-Adenosyl-L-homocysteine (R08774). Catalysed by demethylmenaquinone methyltransferase / 2-methoxy-6-polyprenyl-1,4-benzoquinol methylase: ubiE.
